Pentose phosphate pathway in Fundicoccus culcitae DM20194951

Genome GCF_024661895.1 (Bacilli); 6 of 8 orthologous groups present.

- Zwf, Glucose-6-phosphate dehydrogenase (COG0364; EC 1.1.1.49): NRE15_RS02745 (WP_313794090.1, 479 aa)
  D-glucose 6-phosphate + NADP(+) = 6-phospho-D-glucono-1,5-lactone + NADPH + H(+)
- Pgl, 6-phosphogluconolactonase (COG0363; EC 3.1.1.31): NRE15_RS04970 (WP_313794495.1, 234 aa)
  6-phospho-D-glucono-1,5-lactone + H2O = 6-phospho-D-gluconate + H(+)
- Gnd, 6-phosphogluconate dehydrogenase (COG0362; EC 1.1.1.44): NRE15_RS10945 (WP_313792918.1, 480 aa)
  6-phospho-D-gluconate + NADP(+) = D-ribulose 5-phosphate + CO2 + NADPH
- Rpe, Ribulose-5-phosphate 3-epimerase (COG0036; EC 5.1.3.1): NRE15_RS14560 (WP_313793587.1, 213 aa)
  D-ribulose 5-phosphate = D-xylulose 5-phosphate
- RpiA, Ribose 5-phosphate isomerase A (COG0120; EC 5.3.1.6): NRE15_RS07630 (WP_313794967.1, 225 aa)
  aldehydo-D-ribose 5-phosphate = D-ribulose 5-phosphate
- TktA, Transketolase (COG0021; EC 2.2.1.1): NRE15_RS08590 (WP_313792477.1, 667 aa)
  D-sedoheptulose 7-phosphate + D-glyceraldehyde 3-phosphate = aldehydo-D-ribose 5-phosphate + D-xylulose 5-phosphate
Not found in this genome: RpiB (COG0698), TalB (COG0176)
